Glycogen biosynthesis in Hydrogenophaga aromaticivorans

Class: Glycan biosynthesis. Proteins placed by automatic annotation (unreviewed entries).

Member: glucose-1-phosphate adenylyltransferase (EC 2.7.7.27). Genes: glgC (F3K02_20385, A0A7Y8H0G2)
  alpha-D-glucose 1-phosphate + ATP + H(+) = ADP-alpha-D-glucose + diphosphate [RHEA:12120]
Member: starch synthase (EC 2.4.1.21). Genes: glgA (F3K02_20380, A0A7Y8H037)
  [(1->4)-alpha-D-glucosyl](n) + ADP-alpha-D-glucose = [(1->4)-alpha-D-glucosyl](n+1) + ADP + H(+) [RHEA:18189]
Other members. Genes: glgB (F3K02_20400, A0A7Y8KZE6)
